Ralstonia pseudosolanacearum RS

Carbohydrate-active enzymes of this genome, by CAZy family (locus or protein name [GenBank protein]).
Taxonomy ID: 1310165
Lineage: cellular organisms; Bacteria; Pseudomonadati; Pseudomonadota; Betaproteobacteria; Burkholderiales; Burkholderiaceae; Ralstonia; Ralstonia solanacearum species complex
Glycoside Hydrolases (GH) in 43 proteins; GlycosylTransferases (GT) in 36 proteins; Polysaccharide Lyases (PL) in 2 proteins; Carbohydrate Esterases (CE) in 6 proteins; Carbohydrate-Binding Modules (CBM) in 12 proteins

GH3 (2): GO999_11145 (NagZ) [QUP59071.1]; GO999_12725 [QUP59343.1]
GH5 (1): GO999_22815 [QUP61315.1]
GH6+CBM2 (1): GO999_16970 [QUP61612.1]
GH13 (2): GO999_23210 (TreS) [QUP61380.1]; GO999_23185 (TreY) [QUP61375.1]
GH15 (1): GO999_09045 [QUP58698.1]
GH18+CBM5 (1): GO999_23350 [QUP61401.1]
GH23 (5): GO999_13035 [QUP60204.1]; GO999_16260 [QUP60245.1]; GO999_02880 [QUP57566.1]; GO999_05430 [QUP60116.1]; GO999_11600 [QUP59158.1]
GH23+CBM50 (1): GO999_07350 [QUP58393.1]
GH24 (1): GO999_12030 [QUP59231.1]
GH28 (3): GO999_08415 [QUP58584.1]; GO999_18430 [QUP60550.1]; GO999_18195 [QUP60511.1]
GH31 (1): GO999_11065 [QUP59060.1]
GH32 (1): GO999_20445 [QUP60900.1]
GH37 (1): GO999_23360 (TreA) [QUP61403.1]
GH73 (1): GO999_23715 (FlgJ) [QUP61467.1]
GH77 (1): GO999_23190 (MalQ) [QUP61376.1]
GH102 (1): GO999_02550 [QUP57514.1]
GH103 (2): GO999_11820 (MltB) [QUP59198.1]; GO999_20230 [QUP60862.1]
GH135 (1): GO999_22470 [QUP61257.1]
GH166+CE21 (2): GO999_01205 [QUP57270.1]; GO999_05505 [QUP58055.1]
GH186 (3): GO999_01585 [QUP57339.1]; GO999_02390 (MdoG) [QUP57482.1]; GO999_23320 [QUP61400.1]
GH191 (1): GO999_05660 [QUP60119.1]
GHnc (4): GO999_02445 [QUP57493.1]; GO999_20365 [QUP60888.1]; GO999_18235 [QUP61633.1]; GO999_08545 (MltG) [QUP58609.1]
GHnc+GH13 (1): GO999_23215 [QUP61381.1]
GT2 (11): GO999_13145 [QUP59418.1]; GO999_13150 [QUP60206.1]; GO999_05855 [QUP58122.1]; GO999_14485 [QUP59657.1]; GO999_05860 [QUP58123.1]; GO999_23410 (PgaC) [QUP61411.1]; GO999_23905 [QUP61503.1]; GO999_02385 (MdoH) [QUP57481.1]; GO999_05865 [QUP58124.1]; GO999_09800 [QUP58835.1]; GO999_23800 [QUP61734.1]
GT4 (5): GO999_19085 [QUP60658.1]; GO999_05530 [QUP58060.1]; GO999_06455 [QUP60129.1]; GO999_19065 [QUP60654.1]; GO999_17220 [QUP60333.1]
GT5 (1): GO999_23220 (GlgA) [QUP61382.1]
GT9 (3): GO999_13795 (WaaF) [QUP59532.1]; GO999_13125 (WaaC) [QUP59414.1]; GO999_17215 (WaaC) [QUP60332.1]
GT19 (1): GO999_09270 (LpxB) [QUP58735.1]
GT20 (2): GO999_19555 (OtsA) [QUP60737.1]; GO999_17715 (OtsA) [QUP60422.1]
GT28 (1): GO999_02730 (MurG) [QUP57541.1]
GT30 (1): GO999_13120 [QUP59413.1]
GT32 (1): GO999_23910 [QUP61504.1]
GT51 (2): GO999_03075 (MtgA) [QUP57604.1]; GO999_02035 [QUP57416.1]
GT83 (2): GO999_20015 [QUP61666.1]; GO999_09785 [QUP58832.1]
GT104 (1): GO999_11135 (EarP) [QUP60178.1]
GT119 (2): GO999_02725 (FtsW) [QUP57540.1]; GO999_16390 (RodA) [QUP59997.1]
GT121 (1): GO999_05850 [QUP58121.1]
GT130 (1): GO999_09910 [QUP58855.1]
GTnc (1): GO999_24430 [QUP61597.1]
PL3 (1): GO999_03080 [QUP57605.1]
PLnc (1): GO999_19070 [QUP60655.1]
CE4 (1): GO999_06275 (PuuE) [QUP58197.1]
CE4+GH153 (1): GO999_23405 (PgaB) [QUP61730.1]
CE8 (1): GO999_22790 [QUP61311.1]
CE11 (1): GO999_02765 [QUP57548.1]
CBM32 (1): GO999_23370 [QUP61405.1]
CBM48+GH13 (3): GO999_23195 (TreZ) [QUP61377.1]; GO999_23205 (GlgB) [QUP61379.1]; GO999_23200 (GlgX) [QUP61378.1]
CBM50 (4): GO999_10390 [QUP58942.1]; GO999_16360 [QUP60246.1]; GO999_06135 (LysM) [QUP58173.1]; GO999_11100 [QUP59067.1]
CBM63 (1): GO999_12480 [QUP59298.1]